Sulfur metabolism - Streptomyces chartreusis
KEGG pathway scha00920
Organism: Streptomyces chartreusis (Prokaryotes > Bacteria > Actinomycetota > Streptomyces)
Derived from the reference map by orthology, which does not show that the pathway is active here.
Class: Metabolism > Energy metabolism

Sulfur is an essential element for life and the metabolism of organic sulfur compounds plays an important role in the global sulfur cycle. Sulfur occurs in various oxidation states ranging from +6 in sulfate to -2 in sulfide (H2S). Sulfate reduction can occur in both an energy consuming assimilatory pathway and an energy producing dissimilatory pathway. The assimilatory pathway, which is found in a wide range of organisms, produces reduced sulfur compounds for the biosynthesis of S-containing amino acids and does not lead to direct excretion of sulfide. In the dissimilatory pathway, which is restricted to obligatory anaerobic bacterial and archaeal lineages, sulfate (or sulfur) is the terminal electron acceptor of the respiratory chain producing large quantities of inorganic sulfide. Both pathways start from the activation of sulfate by reaction with ATP to form adenylyl sulfate (APS). In the assimilatory pathway APS is converted to 3'-phosphoadenylyl sulfate (PAPS) and then reduced to sulfite, and sulfite is further reduced to sulfide by the assimilatory sulfite reductase. In the dissimilatory pathway APS is directly reduced to sulfite, and sulfite is further reduced to sulfide by the dissimilatory sulfite reductase. The capacity for oxidation of sulfur is quite widespread among bacteria and archaea, comprising phototrophs and chemolithoautotrophs. The SOX (sulfur-oxidation) system is a well-known sulfur oxidation pathway and is found in both photosynthetic and non-photosynthetic sulfur-oxidizing bacteria. Green sulfur bacteria and purple sulfur bacteria carry out anoxygenic photosynthesis with reduced sulfur compounds such as sulfide and elemental sulfur, as well as thiosulfate (in some species with the SOX system), as the electron donor for photoautotrophic growth. In some chemolithoautotrophic sulfur oxidizers (such as Thiobacillus denitrificans), it has been suggested that dissimilatory sulfur reduction enzymes operate in the reverse direction, forming a sulfur oxidation pathway from sulfite to APS and then to sulfate.

Assimilatory sulfate reduction, sulfate => H2S (module M00176, complete in this genome):
1) Sulfate <=> Adenylyl sulfate. ATP + Sulfate <=> Diphosphate + Adenylyl sulfate (R00529, EC 2.7.7.4). Catalysed by sulfate adenylyltransferase subunit 1: CP983_09595, CP983_10705; sulfate adenylyltransferase subunit 2: cysD (CP983_09590), cysD (CP983_10700).
2) Adenylyl sulfate => 3'-Phosphoadenylyl sulfate. ATP + Adenylyl sulfate <=> ADP + 3'-Phosphoadenylyl sulfate (R00509, EC 2.7.1.25). Catalysed by adenylylsulfate kinase: cysC (CP983_09585), cysC (CP983_10695).
3) 3'-Phosphoadenylyl sulfate => Sulfite. Thioredoxin + 3'-Phosphoadenylyl sulfate <=> Thioredoxin disulfide + Sulfite + Adenosine 3',5'-bisphosphate (R02021, EC 1.8.4.8). Catalysed by phosphoadenosine phosphosulfate reductase: CP983_09580.
4) Sulfite <=> Hydrogen sulfide. Hydrogen sulfide + 3 NADP+ + 3 H2O <=> Sulfite + 3 NADPH + 3 H+ (R00858, EC 1.8.1.2). Catalysed by sulfite reductase (NADPH) flavoprotein alpha-component: CP983_10780. Alternatively: Hydrogen sulfide + 6 Oxidized ferredoxin + 3 H2O <=> Sulfite + 6 Reduced ferredoxin + 6 H+ (R00859, EC 1.8.7.1). Catalysed by sulfite reductase (ferredoxin): CP983_09570.

Further reactions:
* O-Acetyl-L-serine + Hydrogen sulfide => L-Cysteine. O-Acetyl-L-serine + Hydrogen sulfide <=> L-Cysteine + Acetate (R00897, EC 2.5.1.47). Catalysed by cysteine synthase: CP983_38945, CP983_42815.
* Thiosulfate => Tetrathionate. 2 Thiosulfate + Decylubiquinone <=> Tetrathionate + Decylubiquinol (R07177, EC 1.8.5.2). Catalysed by thiosulfate dehydrogenase (quinone) large subunit: CP983_01380, CP983_16930, CP983_24140.
* O-Succinyl-L-homoserine + Hydrogen sulfide => Succinate + L-Homocysteine. O-Succinyl-L-homoserine + Hydrogen sulfide <=> L-Homocysteine + Succinate (R01288, EC 2.5.1.48). Catalysed by cystathionine gamma-synthase: CP983_15845.
* Thiosulfate => Sulfite. Thiosulfate + Cyanide ion <=> Sulfite + Thiocyanate (R01931, EC 2.8.1.1). Catalysed by thiosulfate/3-mercaptopyruvate sulfurtransferase: CP983_11315, CP983_22990.
* Taurine => Sulfite. Taurine + 2-Oxoglutarate + Oxygen <=> Sulfite + Aminoacetaldehyde + Succinate + CO2 (R05320, EC 1.14.11.17). Catalysed by taurine dioxygenase: CP983_01125.
* Alkanesulfonate => Sulfite. Alkanesulfonate + Reduced FMN + Oxygen <=> Aldehyde + FMN + Sulfite + H2O (R07210, EC 1.14.14.5). Catalysed by FMN reductase: ssuE (CP983_05230), CP983_18460; alkanesulfonate monooxygenase: CP983_05225, CP983_05255, CP983_10880, CP983_18435.
* Methanesulfonic acid => Sulfite. Methanesulfonic acid + Reduced FMN + Oxygen <=> FMN + Sulfite + H2O + Formaldehyde (R10206, EC 1.14.14.34, 1.14.14.5). Catalysed by FMN reductase: ssuE, CP983_18460; alkanesulfonate monooxygenase: CP983_05225, CP983_05255, CP983_10880, CP983_18435.

Other genes on the map:
* CP983_01115: ABC transporter substrate-binding protein [K15551]
* CP983_01110: ABC transporter permease [K15552]
* CP983_01120: ABC transporter ATP-binding protein [K10831; EC 7.6.2.7]
* CP983_28395: ABC transporter substrate-binding protein [K15553]
* CP983_05270: aliphatic sulfonate ABC transporter substrate-binding protein [K15553]
* CP983_09605: aliphatic sulfonate ABC transporter substrate-binding protein [K15553]
* CP983_40700: ABC transporter substrate-binding protein [K15553]
* CP983_28390: ABC transporter permease [K15554]
* CP983_09615: ABC transporter permease [K15554]
* CP983_05280: ABC transporter permease [K15554]
* CP983_40705: ABC transporter permease [K15554]
* CP983_37805: ABC transporter ATP-binding protein [K15555; EC 7.6.2.14]
* CP983_28385: ABC transporter ATP-binding protein [K15555; EC 7.6.2.14]
* CP983_40710: ABC transporter ATP-binding protein [K15555; EC 7.6.2.14]
* CP983_05275: ABC transporter ATP-binding protein [K15555; EC 7.6.2.14]
* CP983_09610: ABC transporter ATP-binding protein [K15555; EC 7.6.2.14]

Modules complete in this genome:
* Assimilatory sulfate reduction, sulfate => H2S (M00176)
